Polypeptide chain elongation in Saccharobesus litoralis

Class: Protein biosynthesis. Proteins placed by automatic annotation (unreviewed entries).

Other members. Genes: efp (C2869_04880, A0A2S0VNM3)
